L-proline biosynthesis in Salinihabitans flavidus

Class: Amino-acid biosynthesis. Proteins placed by automatic annotation (unreviewed entries).

Sub-pathway: L-glutamate 5-semialdehyde from L-glutamate
Step 1 of 2: glutamate 5-kinase (EC 2.7.2.11). Genes: proB (SAMN04490248_12715, A0A1H8VB63)
  L-glutamate + ATP = L-glutamyl 5-phosphate + ADP [RHEA:14877]
Step 2 of 2: glutamate-5-semialdehyde dehydrogenase (EC 1.2.1.41). Genes: proA (SAMN04490248_12714, A0A1H8VAK2)
  L-glutamate 5-semialdehyde + phosphate + NADP(+) = L-glutamyl 5-phosphate + NADPH + H(+) [RHEA:19541]

Sub-pathway: L-proline from L-glutamate 5-semialdehyde
Step 1 of 1: pyrroline-5-carboxylate reductase (EC 1.5.1.2). Genes: proC (SAMN04490248_10484, A0A1H8P051)
  L-proline + NAD(+) = (S)-1-pyrroline-5-carboxylate + NADH + 2 H(+) [RHEA:14105]
  L-proline + NADP(+) = (S)-1-pyrroline-5-carboxylate + NADPH + 2 H(+) [RHEA:14109]
